Carbohydrate-active enzymes of one genome, by CAZy family (locus or protein name [GenBank protein]).
Glycoside Hydrolases (GH) in 66 proteins; GlycosylTransferases (GT) in 42 proteins; Polysaccharide Lyases (PL) in 4 proteins; Carbohydrate Esterases (CE) in 3 proteins; Carbohydrate-Binding Modules (CBM) in 11 proteins

GH1 (1): JUNP353_0533 [BBQ05962.1]
GH2 (4): JUNP353_0402 [BBQ05831.1]; JUNP353_1341 [BBQ06770.1]; JUNP353_1463 [BBQ06892.1]; JUNP353_3067 [BBQ08496.1]
GH3 (5): JUNP353_1224 [BBQ06653.1]; JUNP353_0943 [BBQ06372.1]; JUNP353_0560 [BBQ05989.1]; JUNP353_1097 [BBQ06526.1]; JUNP353_2985 [BBQ08414.1]
GH5+CBM6 (1): JUNP353_0224 [BBQ05653.1]
GH13 (2): JUNP353_1357 (AmyA) [BBQ06786.1]; JUNP353_3091 [BBQ08520.1]
GH16 (1): JUNP353_3419 (fragment) [BBQ08848.1]
GH18 (5): JUNP353_1344 [BBQ06773.1]; JUNP353_0888 [BBQ06317.1]; JUNP353_3232 (fragment) [BBQ08661.1]; JUNP353_2598 [BBQ08027.1]; JUNP353_2597 [BBQ08026.1]
GH18+CE4+GT2 (1): JUNP353_0182 [BBQ05611.1]
GH19 (2): JUNP353_2563 [BBQ07992.1]; JUNP353_3803 [BBQ09232.1]
GH20 (5): JUNP353_0252 [BBQ05681.1]; JUNP353_2110 (fragment) [BBQ07539.1]; JUNP353_2157 (fragment) [BBQ07586.1]; JUNP353_3500 [BBQ08929.1]; JUNP353_3059 [BBQ08488.1]
GH23 (1): JUNP353_3379 [BBQ08808.1]
GH25 (1): JUNP353_2451 (YegX) [BBQ07880.1]
GH27 (1): JUNP353_3244 [BBQ08673.1]
GH29 (5): JUNP353_0561 [BBQ05990.1]; JUNP353_0401 [BBQ05830.1]; JUNP353_3910 [BBQ09339.1]; JUNP353_1869 [BBQ07298.1]; JUNP353_3069 [BBQ08498.1]
GH29+CBM32 (2): JUNP353_1135 [BBQ06564.1]; JUNP353_0583 [BBQ06012.1]
GH31+CBM32 (1): JUNP353_3689 [BBQ09118.1]
GH35 (1): JUNP353_1426 (fragment) [BBQ06855.1]
GH36 (1): JUNP353_3250 [BBQ08679.1]
GH37 (1): JUNP353_0317 (TreA) [BBQ05746.1]
GH43+CBM32 (1): JUNP353_3741 [BBQ09170.1]
GH63 (1): JUNP353_3659 [BBQ09088.1]
GH65 (1): JUNP353_0328 [BBQ05757.1]
GH73 (1): JUNP353_0391 [BBQ05820.1]
GH73+CBM50+CBM50 (1): JUNP353_2547 [BBQ07976.1]
GH88 (1): JUNP353_3254 [BBQ08683.1]
GH89 (1): JUNP353_1211 [BBQ06640.1]
GH92 (3): JUNP353_1214 (fragment) [BBQ06643.1]; JUNP353_3624 [BBQ09053.1]; JUNP353_2303 [BBQ07732.1]
GH95 (2): JUNP353_1334 [BBQ06763.1]; JUNP353_2627 [BBQ08056.1]
GH97 (2): JUNP353_1595 [BBQ07024.1]; JUNP353_3660 [BBQ09089.1]
GH109 (1): JUNP353_0362 (NagA) [BBQ05791.1]
GH123 (1): JUNP353_3056 [BBQ08485.1]
GH125 (1): JUNP353_3632 [BBQ09061.1]
GH130 (2): JUNP353_0016 [BBQ05445.1]; JUNP353_0100 [BBQ05529.1]
GH144 (1): JUNP353_1098 [BBQ06527.1]
GH154 (1): JUNP353_3111 [BBQ08540.1]
GH171 (1): JUNP353_2905 [BBQ08334.1]
GHnc (1): JUNP353_1401 [BBQ06830.1]
GT1 (1): JUNP353_2242 [BBQ07671.1]
GT2 (17): JUNP353_1070 [BBQ06499.1]; JUNP353_0507 [BBQ05936.1]; JUNP353_1065 [BBQ06494.1]; JUNP353_0411 [BBQ05840.1]; JUNP353_1072 [BBQ06501.1]; JUNP353_0740 (fragment) [BBQ06169.1]; JUNP353_1068 [BBQ06497.1]; JUNP353_1071 [BBQ06500.1]; JUNP353_1067 [BBQ06496.1]; JUNP353_2169 [BBQ07598.1]; JUNP353_3249 [BBQ08678.1]; JUNP353_3786 [BBQ09215.1]; JUNP353_2161 [BBQ07590.1]; JUNP353_3430 [BBQ08859.1]; JUNP353_3644 [BBQ09073.1]; JUNP353_2031 [BBQ07460.1]; JUNP353_2166 [BBQ07595.1]
GT4 (8): JUNP353_1037 [BBQ06466.1]; JUNP353_1060 [BBQ06489.1]; JUNP353_1225 [BBQ06654.1]; JUNP353_1063 [BBQ06492.1]; JUNP353_0377 [BBQ05806.1]; JUNP353_1061 [BBQ06490.1]; JUNP353_2167 [BBQ07596.1]; JUNP353_3788 [BBQ09217.1]
GT5 (2): JUNP353_1008 (fragment) [BBQ06437.1]; JUNP353_3635 (GlgA) [BBQ09064.1]
GT8 (1): JUNP353_1069 [BBQ06498.1]
GT19 (1): JUNP353_2216 (LpxB) [BBQ07645.1]
GT28 (1): JUNP353_1948 (MurG) [BBQ07377.1]
GT30 (1): JUNP353_2189 (KdtA) [BBQ07618.1]
GT32 (2): JUNP353_0780 [BBQ06209.1]; JUNP353_2461 (fragment) [BBQ07890.1]
GT35 (1): JUNP353_3051 [BBQ08480.1]
GT51 (2): JUNP353_0461 [BBQ05890.1]; JUNP353_1744 (MrcA) [BBQ07173.1]
GT119 (2): JUNP353_1812 (RodA) [BBQ07241.1]; JUNP353_1947 (FtsW) [BBQ07376.1]
GT129 (1): JUNP353_1064 [BBQ06493.1]
GTnc (1): JUNP353_0936 [BBQ06365.1]
PL8 (2): JUNP353_0906 [BBQ06335.1]; JUNP353_0907 [BBQ06336.1]
PL27 (1): JUNP353_3190 [BBQ08619.1]
PL35 (1): JUNP353_0902 [BBQ06331.1]
CE11 (1): JUNP353_0623 (FabZ) [BBQ06052.1]
CE14 (1): JUNP353_2199 [BBQ07628.1]
CBM13 (1): JUNP353_3564 [BBQ08993.1]
CBM20+CBM20+GH77 (1): JUNP353_2240 [BBQ07669.1]
CBM32 (1): JUNP353_3485 [BBQ08914.1]
CBM48+GH13 (1): JUNP353_3634 (GlgB) [BBQ09063.1]
CBM50+CBM50+CBM50+CBM50 (1): JUNP353_1573 [BBQ07002.1]

The entry described above is Elizabethkingia anophelis JUNP 353.